# Thhalv10017073m.g targets

Organism: Eutrema salsugineum
Source: PlantRegMap
Method: promoter scan with the factor's binding motif, no further support

Genes with the motif in their promoter (935):
Thhalv10000057m.g, Thhalv10000072m.g, Thhalv10000075m.g, Thhalv10000153m.g, Thhalv10000157m.g, Thhalv10000158m.g, Thhalv10000186m.g, Thhalv10000203m.g, Thhalv10000222m.g, Thhalv10000257m.g, Thhalv10000258m.g, Thhalv10000283m.g, Thhalv10000301m.g, Thhalv10000323m.g, Thhalv10000392m.g, Thhalv10000431m.g, Thhalv10000438m.g, Thhalv10000449m.g, Thhalv10000538m.g, Thhalv10000557m.g, Thhalv10000558m.g, Thhalv10000568m.g, Thhalv10000573m.g, Thhalv10000583m.g, Thhalv10000592m.g,
Thhalv10000600m.g, Thhalv10000637m.g, Thhalv10000645m.g, Thhalv10000673m.g, Thhalv10000678m.g, Thhalv10000685m.g, Thhalv10000686m.g, Thhalv10000689m.g, Thhalv10000728m.g, Thhalv10000756m.g, Thhalv10000791m.g, Thhalv10000793m.g, Thhalv10000816m.g, Thhalv10000836m.g, Thhalv10000885m.g, Thhalv10000907m.g, Thhalv10000928m.g, Thhalv10000942m.g, Thhalv10000989m.g, Thhalv10001040m.g, Thhalv10001065m.g, Thhalv10001076m.g, Thhalv10001098m.g, Thhalv10001110m.g, Thhalv10001154m.g,
Thhalv10001155m.g, Thhalv10001158m.g, Thhalv10001173m.g, Thhalv10001178m.g, Thhalv10001286m.g, Thhalv10001326m.g, Thhalv10001363m.g, Thhalv10001467m.g, Thhalv10001510m.g, Thhalv10001530m.g, Thhalv10001634m.g, Thhalv10001639m.g, Thhalv10001700m.g, Thhalv10001707m.g, Thhalv10001724m.g, Thhalv10001755m.g, Thhalv10001758m.g, Thhalv10001769m.g, Thhalv10001792m.g, Thhalv10001810m.g, Thhalv10001845m.g, Thhalv10001849m.g, Thhalv10001852m.g, Thhalv10001895m.g, Thhalv10001908m.g,
Thhalv10001917m.g, Thhalv10001949m.g, Thhalv10001961m.g, Thhalv10002083m.g, Thhalv10002121m.g, Thhalv10002216m.g, Thhalv10002232m.g, Thhalv10002256m.g, Thhalv10002285m.g, Thhalv10002333m.g, Thhalv10002345m.g, Thhalv10002446m.g, Thhalv10002491m.g, Thhalv10002501m.g, Thhalv10002518m.g, Thhalv10002542m.g, Thhalv10002553m.g, Thhalv10002557m.g, Thhalv10002636m.g, Thhalv10002683m.g, Thhalv10002690m.g, Thhalv10002742m.g, Thhalv10002818m.g, Thhalv10002819m.g, Thhalv10002826m.g,
Thhalv10002827m.g, Thhalv10002828m.g, Thhalv10002878m.g, Thhalv10002896m.g, Thhalv10002901m.g, Thhalv10002902m.g, Thhalv10002933m.g, Thhalv10002942m.g, Thhalv10002948m.g, Thhalv10003043m.g, Thhalv10003058m.g, Thhalv10003117m.g, Thhalv10003130m.g, Thhalv10003153m.g, Thhalv10003209m.g, Thhalv10003331m.g, Thhalv10003343m.g, Thhalv10003352m.g, Thhalv10003381m.g, Thhalv10003391m.g, Thhalv10003449m.g, Thhalv10003467m.g, Thhalv10003495m.g, Thhalv10003515m.g, Thhalv10003526m.g,
Thhalv10003552m.g, Thhalv10003558m.g, Thhalv10003595m.g, Thhalv10003627m.g, Thhalv10003670m.g, Thhalv10003686m.g, Thhalv10003787m.g, Thhalv10003817m.g, Thhalv10003834m.g, Thhalv10003837m.g, Thhalv10003863m.g, Thhalv10003866m.g, Thhalv10003870m.g, Thhalv10003883m.g, Thhalv10003911m.g, Thhalv10003952m.g, Thhalv10003978m.g, Thhalv10004090m.g, Thhalv10004100m.g, Thhalv10004209m.g, Thhalv10004346m.g, Thhalv10004365m.g, Thhalv10004373m.g, Thhalv10004414m.g, Thhalv10004428m.g,
Thhalv10004442m.g, Thhalv10004502m.g, Thhalv10004508m.g, Thhalv10004509m.g, Thhalv10004522m.g, Thhalv10004561m.g, Thhalv10004564m.g, Thhalv10004629m.g, Thhalv10004705m.g, Thhalv10004720m.g, Thhalv10004733m.g, Thhalv10004758m.g, Thhalv10004765m.g, Thhalv10004808m.g, Thhalv10004816m.g, Thhalv10004827m.g, Thhalv10004886m.g, Thhalv10004944m.g, Thhalv10004981m.g, Thhalv10005035m.g, Thhalv10005102m.g, Thhalv10005108m.g, Thhalv10005170m.g, Thhalv10005251m.g, Thhalv10005307m.g,
Thhalv10005325m.g, Thhalv10005362m.g, Thhalv10005364m.g, Thhalv10005369m.g, Thhalv10005426m.g, Thhalv10005436m.g, Thhalv10005455m.g, Thhalv10005461m.g, Thhalv10005463m.g, Thhalv10005517m.g, Thhalv10005594m.g, Thhalv10005646m.g, Thhalv10005685m.g, Thhalv10005694m.g, Thhalv10005714m.g, Thhalv10005724m.g, Thhalv10005782m.g, Thhalv10005802m.g, Thhalv10005829m.g, Thhalv10005832m.g, Thhalv10005866m.g, Thhalv10005928m.g, Thhalv10005957m.g, Thhalv10005963m.g, Thhalv10005999m.g,
Thhalv10006048m.g, Thhalv10006056m.g, Thhalv10006176m.g, Thhalv10006200m.g, Thhalv10006211m.g, Thhalv10006319m.g, Thhalv10006327m.g, Thhalv10006334m.g, Thhalv10006371m.g, Thhalv10006410m.g, Thhalv10006439m.g, Thhalv10006449m.g, Thhalv10006479m.g, Thhalv10006504m.g, Thhalv10006519m.g, Thhalv10006565m.g, Thhalv10006622m.g, Thhalv10006630m.g, Thhalv10006634m.g, Thhalv10006642m.g, Thhalv10006645m.g, Thhalv10006650m.g, Thhalv10006651m.g, Thhalv10006703m.g, Thhalv10006736m.g,
Thhalv10006743m.g, Thhalv10006771m.g, Thhalv10006787m.g, Thhalv10006798m.g, Thhalv10006816m.g, Thhalv10006834m.g, Thhalv10006840m.g, Thhalv10006924m.g, Thhalv10006932m.g, Thhalv10006944m.g, Thhalv10006966m.g, Thhalv10006994m.g, Thhalv10006998m.g, Thhalv10007020m.g, Thhalv10007025m.g, Thhalv10007042m.g, Thhalv10007076m.g, Thhalv10007138m.g, Thhalv10007165m.g, Thhalv10007172m.g, Thhalv10007233m.g, Thhalv10007246m.g, Thhalv10007257m.g, Thhalv10007268m.g, Thhalv10007278m.g,
Thhalv10007283m.g, Thhalv10007298m.g, Thhalv10007313m.g, Thhalv10007361m.g, Thhalv10007516m.g, Thhalv10007520m.g, Thhalv10007530m.g, Thhalv10007548m.g, Thhalv10007568m.g, Thhalv10007580m.g, Thhalv10007620m.g, Thhalv10007637m.g, Thhalv10007651m.g, Thhalv10007670m.g, Thhalv10007732m.g, Thhalv10007775m.g, Thhalv10007863m.g, Thhalv10007969m.g, Thhalv10007970m.g, Thhalv10008004m.g, Thhalv10008099m.g, Thhalv10008116m.g, Thhalv10008129m.g, Thhalv10008137m.g, Thhalv10008144m.g,
Thhalv10008146m.g, Thhalv10008150m.g, Thhalv10008192m.g, Thhalv10008196m.g, Thhalv10008222m.g, Thhalv10008273m.g, Thhalv10008381m.g, Thhalv10008386m.g, Thhalv10008387m.g, Thhalv10008399m.g, Thhalv10008448m.g, Thhalv10008466m.g, Thhalv10008529m.g, Thhalv10008536m.g, Thhalv10008542m.g, Thhalv10008580m.g, Thhalv10008627m.g, Thhalv10008721m.g, Thhalv10008724m.g, Thhalv10008810m.g, Thhalv10008837m.g, Thhalv10008849m.g, Thhalv10008850m.g, Thhalv10008988m.g, Thhalv10009065m.g,
Thhalv10009087m.g, Thhalv10009118m.g, Thhalv10009120m.g, Thhalv10009132m.g, Thhalv10009154m.g, Thhalv10009219m.g, Thhalv10009224m.g, Thhalv10009296m.g, Thhalv10009325m.g, Thhalv10009355m.g, Thhalv10009402m.g, Thhalv10009403m.g, Thhalv10009408m.g, Thhalv10009456m.g, Thhalv10009515m.g, Thhalv10009550m.g, Thhalv10009594m.g, Thhalv10009701m.g, Thhalv10009719m.g, Thhalv10009723m.g, Thhalv10009727m.g, Thhalv10009744m.g, Thhalv10009785m.g, Thhalv10009796m.g, Thhalv10009815m.g,
Thhalv10009835m.g, Thhalv10009877m.g, Thhalv10009912m.g, Thhalv10009914m.g, Thhalv10009924m.g, Thhalv10009933m.g, Thhalv10009947m.g, Thhalv10010002m.g, Thhalv10010003m.g, Thhalv10010024m.g, Thhalv10010060m.g, Thhalv10010061m.g, Thhalv10010099m.g, Thhalv10010221m.g, Thhalv10010233m.g, Thhalv10010315m.g, Thhalv10010467m.g, Thhalv10010580m.g, Thhalv10010616m.g, Thhalv10010694m.g, Thhalv10010731m.g, Thhalv10010734m.g, Thhalv10010873m.g, Thhalv10010919m.g, Thhalv10010978m.g,
Thhalv10011035m.g, Thhalv10011070m.g, Thhalv10011122m.g, Thhalv10011138m.g, Thhalv10011143m.g, Thhalv10011156m.g, Thhalv10011211m.g, Thhalv10011294m.g, Thhalv10011316m.g, Thhalv10011322m.g, Thhalv10011350m.g, Thhalv10011363m.g, Thhalv10011439m.g, Thhalv10011468m.g, Thhalv10011479m.g, Thhalv10011495m.g, Thhalv10011522m.g, Thhalv10011545m.g, Thhalv10011580m.g, Thhalv10011621m.g, Thhalv10011645m.g, Thhalv10011675m.g, Thhalv10011680m.g, Thhalv10011682m.g, Thhalv10011690m.g,
Thhalv10011741m.g, Thhalv10011762m.g, Thhalv10011895m.g, Thhalv10011933m.g, Thhalv10011952m.g, Thhalv10011967m.g, Thhalv10011996m.g, Thhalv10011997m.g, Thhalv10012022m.g, Thhalv10012124m.g, Thhalv10012184m.g, Thhalv10012201m.g, Thhalv10012230m.g, Thhalv10012282m.g, Thhalv10012366m.g, Thhalv10012395m.g, Thhalv10012400m.g, Thhalv10012405m.g, Thhalv10012439m.g, Thhalv10012445m.g, Thhalv10012449m.g, Thhalv10012466m.g, Thhalv10012476m.g, Thhalv10012487m.g, Thhalv10012546m.g,
Thhalv10012613m.g, Thhalv10012615m.g, Thhalv10012651m.g, Thhalv10012709m.g, Thhalv10012721m.g, Thhalv10012797m.g, Thhalv10012958m.g, Thhalv10012961m.g, Thhalv10012996m.g, Thhalv10013015m.g, Thhalv10013017m.g, Thhalv10013019m.g, Thhalv10013022m.g, Thhalv10013049m.g, Thhalv10013051m.g, Thhalv10013076m.g, Thhalv10013122m.g, Thhalv10013125m.g, Thhalv10013152m.g, Thhalv10013162m.g, Thhalv10013225m.g, Thhalv10013240m.g, Thhalv10013367m.g, Thhalv10013378m.g, Thhalv10013397m.g,
Thhalv10013420m.g, Thhalv10013425m.g, Thhalv10013490m.g, Thhalv10013509m.g, Thhalv10013520m.g, Thhalv10013568m.g, Thhalv10013614m.g, Thhalv10013625m.g, Thhalv10013664m.g, Thhalv10013725m.g, Thhalv10013731m.g, Thhalv10013747m.g, Thhalv10013751m.g, Thhalv10013785m.g, Thhalv10013809m.g, Thhalv10013823m.g, Thhalv10013854m.g, Thhalv10013871m.g, Thhalv10013903m.g, Thhalv10013904m.g, Thhalv10013957m.g, Thhalv10014018m.g, Thhalv10014041m.g, Thhalv10014057m.g, Thhalv10014073m.g,
Thhalv10014088m.g, Thhalv10014093m.g, Thhalv10014118m.g, Thhalv10014154m.g, Thhalv10014168m.g, Thhalv10014195m.g, Thhalv10014201m.g, Thhalv10014202m.g, Thhalv10014220m.g, Thhalv10014247m.g, Thhalv10014317m.g, Thhalv10014368m.g, Thhalv10014379m.g, Thhalv10014413m.g, Thhalv10014414m.g, Thhalv10014455m.g, Thhalv10014494m.g, Thhalv10014518m.g, Thhalv10014522m.g, Thhalv10014572m.g, Thhalv10014626m.g, Thhalv10014705m.g, Thhalv10014736m.g, Thhalv10014759m.g, Thhalv10014820m.g,
Thhalv10014876m.g, Thhalv10014914m.g, Thhalv10014934m.g, Thhalv10014988m.g, Thhalv10015000m.g, Thhalv10015018m.g, Thhalv10015031m.g, Thhalv10015072m.g, Thhalv10015138m.g, Thhalv10015198m.g, Thhalv10015202m.g, Thhalv10015286m.g, Thhalv10015323m.g, Thhalv10015336m.g, Thhalv10015367m.g, Thhalv10015370m.g, Thhalv10015378m.g, Thhalv10015423m.g, Thhalv10015430m.g, Thhalv10015448m.g, Thhalv10015496m.g, Thhalv10015542m.g, Thhalv10015591m.g, Thhalv10015674m.g, Thhalv10015698m.g,
Thhalv10015722m.g, Thhalv10015731m.g, Thhalv10015732m.g, Thhalv10015737m.g, Thhalv10015810m.g, Thhalv10015830m.g, Thhalv10015851m.g, Thhalv10015877m.g, Thhalv10015942m.g, Thhalv10015956m.g, Thhalv10015982m.g, Thhalv10016012m.g, Thhalv10016036m.g, Thhalv10016045m.g, Thhalv10016059m.g, Thhalv10016065m.g, Thhalv10016159m.g, Thhalv10016160m.g, Thhalv10016260m.g, Thhalv10016383m.g, Thhalv10016413m.g, Thhalv10016415m.g, Thhalv10016473m.g, Thhalv10016479m.g, Thhalv10016487m.g,
Thhalv10016513m.g, Thhalv10016536m.g, Thhalv10016538m.g, Thhalv10016551m.g, Thhalv10016571m.g, Thhalv10016599m.g, Thhalv10016606m.g, Thhalv10016624m.g, Thhalv10016645m.g, Thhalv10016791m.g, Thhalv10016794m.g, Thhalv10016811m.g, Thhalv10016874m.g, Thhalv10016884m.g, Thhalv10017004m.g, Thhalv10017013m.g, Thhalv10017019m.g, Thhalv10017041m.g, Thhalv10017059m.g, Thhalv10017128m.g, Thhalv10017130m.g, Thhalv10017131m.g, Thhalv10017137m.g, Thhalv10017144m.g, Thhalv10017205m.g,
Thhalv10017221m.g, Thhalv10017243m.g, Thhalv10017306m.g, Thhalv10017322m.g, Thhalv10017329m.g, Thhalv10017523m.g, Thhalv10017546m.g, Thhalv10017574m.g, Thhalv10017598m.g, Thhalv10017645m.g, Thhalv10017667m.g, Thhalv10017677m.g, Thhalv10017695m.g, Thhalv10017710m.g, Thhalv10017715m.g, Thhalv10017741m.g, Thhalv10017776m.g, Thhalv10017820m.g, Thhalv10017838m.g, Thhalv10017872m.g, Thhalv10017885m.g, Thhalv10017897m.g, Thhalv10017901m.g, Thhalv10017916m.g, Thhalv10017936m.g,
Thhalv10017987m.g, Thhalv10017991m.g, Thhalv10017998m.g, Thhalv10018022m.g, Thhalv10018033m.g, Thhalv10018035m.g, Thhalv10018047m.g, Thhalv10018075m.g, Thhalv10018077m.g, Thhalv10018232m.g, Thhalv10018285m.g, Thhalv10018336m.g, Thhalv10018339m.g, Thhalv10018344m.g, Thhalv10018349m.g, Thhalv10018362m.g, Thhalv10018371m.g, Thhalv10018391m.g, Thhalv10018394m.g, Thhalv10018418m.g, Thhalv10018469m.g, Thhalv10018478m.g, Thhalv10018512m.g, Thhalv10018532m.g, Thhalv10018570m.g,
Thhalv10018583m.g, Thhalv10018586m.g, Thhalv10018602m.g, Thhalv10018652m.g, Thhalv10018785m.g, Thhalv10018922m.g, Thhalv10018942m.g, Thhalv10018985m.g, Thhalv10019098m.g, Thhalv10019121m.g, Thhalv10019177m.g, Thhalv10019190m.g, Thhalv10019423m.g, Thhalv10019452m.g, Thhalv10019462m.g, Thhalv10019468m.g, Thhalv10019473m.g, Thhalv10019475m.g, Thhalv10019504m.g, Thhalv10019520m.g, Thhalv10019528m.g, Thhalv10019566m.g, Thhalv10019614m.g, Thhalv10019663m.g, Thhalv10019732m.g,
Thhalv10019742m.g, Thhalv10019764m.g, Thhalv10019803m.g, Thhalv10019854m.g, Thhalv10019931m.g, Thhalv10019994m.g, Thhalv10020014m.g, Thhalv10020027m.g, Thhalv10020032m.g, Thhalv10020058m.g, Thhalv10020094m.g, Thhalv10020134m.g, Thhalv10020182m.g, Thhalv10020240m.g, Thhalv10020243m.g, Thhalv10020342m.g, Thhalv10020380m.g, Thhalv10020381m.g, Thhalv10020428m.g, Thhalv10020429m.g, Thhalv10020440m.g, Thhalv10020445m.g, Thhalv10020451m.g, Thhalv10020503m.g, Thhalv10020562m.g,
Thhalv10020637m.g, Thhalv10020648m.g, Thhalv10020814m.g, Thhalv10020821m.g, Thhalv10020825m.g, Thhalv10020849m.g, Thhalv10020860m.g, Thhalv10020876m.g, Thhalv10020885m.g, Thhalv10020897m.g, Thhalv10020961m.g, Thhalv10020962m.g, Thhalv10020972m.g, Thhalv10021033m.g, Thhalv10021122m.g, Thhalv10021196m.g, Thhalv10021206m.g, Thhalv10021240m.g, Thhalv10021249m.g, Thhalv10021266m.g, Thhalv10021274m.g, Thhalv10021446m.g, Thhalv10021455m.g, Thhalv10021481m.g, Thhalv10021484m.g,
Thhalv10021534m.g, Thhalv10021558m.g, Thhalv10021596m.g, Thhalv10021602m.g, Thhalv10021712m.g, Thhalv10021755m.g, Thhalv10021768m.g, Thhalv10021781m.g, Thhalv10021800m.g, Thhalv10021822m.g, Thhalv10021841m.g, Thhalv10021855m.g, Thhalv10021884m.g, Thhalv10021903m.g, Thhalv10021908m.g, Thhalv10021963m.g, Thhalv10021970m.g, Thhalv10022057m.g, Thhalv10022081m.g, Thhalv10022083m.g, Thhalv10022103m.g, Thhalv10022117m.g, Thhalv10022137m.g, Thhalv10022149m.g, Thhalv10022174m.g,
Thhalv10022218m.g, Thhalv10022230m.g, Thhalv10022343m.g, Thhalv10022370m.g, Thhalv10022396m.g, Thhalv10022419m.g, Thhalv10022428m.g, Thhalv10022455m.g, Thhalv10022462m.g, Thhalv10022476m.g, Thhalv10022482m.g, Thhalv10022523m.g, Thhalv10022606m.g, Thhalv10022618m.g, Thhalv10022625m.g, Thhalv10022679m.g, Thhalv10022687m.g, Thhalv10022737m.g, Thhalv10022773m.g, Thhalv10022813m.g, Thhalv10022824m.g, Thhalv10022826m.g, Thhalv10022842m.g, Thhalv10022860m.g, Thhalv10022886m.g,
Thhalv10022901m.g, Thhalv10022999m.g, Thhalv10023021m.g, Thhalv10023076m.g, Thhalv10023098m.g, Thhalv10023140m.g, Thhalv10023145m.g, Thhalv10023148m.g, Thhalv10023149m.g, Thhalv10023163m.g, Thhalv10023176m.g, Thhalv10023185m.g, Thhalv10023250m.g, Thhalv10023251m.g, Thhalv10023263m.g, Thhalv10023271m.g, Thhalv10023277m.g, Thhalv10023357m.g, Thhalv10023416m.g, Thhalv10023452m.g, Thhalv10023469m.g, Thhalv10023507m.g, Thhalv10023536m.g, Thhalv10023628m.g, Thhalv10023646m.g,
Thhalv10023799m.g, Thhalv10023830m.g, Thhalv10023895m.g, Thhalv10023927m.g, Thhalv10023973m.g, Thhalv10023978m.g, Thhalv10024034m.g, Thhalv10024079m.g, Thhalv10024110m.g, Thhalv10024136m.g, Thhalv10024174m.g, Thhalv10024181m.g, Thhalv10024183m.g, Thhalv10024225m.g, Thhalv10024229m.g, Thhalv10024251m.g, Thhalv10024254m.g, Thhalv10024264m.g, Thhalv10024274m.g, Thhalv10024312m.g, Thhalv10024329m.g, Thhalv10024335m.g, Thhalv10024354m.g, Thhalv10024397m.g, Thhalv10024401m.g,
Thhalv10024434m.g, Thhalv10024523m.g, Thhalv10024605m.g, Thhalv10024642m.g, Thhalv10024715m.g, Thhalv10024733m.g, Thhalv10024857m.g, Thhalv10024869m.g, Thhalv10024898m.g, Thhalv10024960m.g, Thhalv10024961m.g, Thhalv10024990m.g, Thhalv10025021m.g, Thhalv10025090m.g, Thhalv10025146m.g, Thhalv10025157m.g, Thhalv10025216m.g, Thhalv10025229m.g, Thhalv10025254m.g, Thhalv10025415m.g, Thhalv10025425m.g, Thhalv10025473m.g, Thhalv10025592m.g, Thhalv10025608m.g, Thhalv10025654m.g,
Thhalv10025677m.g, Thhalv10025678m.g, Thhalv10025679m.g, Thhalv10025774m.g, Thhalv10025778m.g, Thhalv10025890m.g, Thhalv10025961m.g, Thhalv10025994m.g, Thhalv10026020m.g, Thhalv10026024m.g, Thhalv10026033m.g, Thhalv10026051m.g, Thhalv10026072m.g, Thhalv10026083m.g, Thhalv10026134m.g, Thhalv10026172m.g, Thhalv10026175m.g, Thhalv10026192m.g, Thhalv10026253m.g, Thhalv10026274m.g, Thhalv10026280m.g, Thhalv10026407m.g, Thhalv10026503m.g, Thhalv10026511m.g, Thhalv10026538m.g,
Thhalv10026559m.g, Thhalv10026573m.g, Thhalv10026579m.g, Thhalv10026596m.g, Thhalv10026639m.g, Thhalv10026651m.g, Thhalv10026660m.g, Thhalv10026668m.g, Thhalv10026738m.g, Thhalv10026741m.g, Thhalv10026788m.g, Thhalv10026793m.g, Thhalv10026794m.g, Thhalv10026796m.g, Thhalv10026817m.g, Thhalv10026934m.g, Thhalv10026999m.g, Thhalv10027007m.g, Thhalv10027031m.g, Thhalv10027043m.g, Thhalv10027071m.g, Thhalv10027076m.g, Thhalv10027192m.g, Thhalv10027234m.g, Thhalv10027248m.g,
Thhalv10027265m.g, Thhalv10027267m.g, Thhalv10027297m.g, Thhalv10027306m.g, Thhalv10027315m.g, Thhalv10027323m.g, Thhalv10027334m.g, Thhalv10027338m.g, Thhalv10027339m.g, Thhalv10027358m.g, Thhalv10027375m.g, Thhalv10027398m.g, Thhalv10027400m.g, Thhalv10027425m.g, Thhalv10027430m.g, Thhalv10027436m.g, Thhalv10027504m.g, Thhalv10027568m.g, Thhalv10027586m.g, Thhalv10027602m.g, Thhalv10027613m.g, Thhalv10027818m.g, Thhalv10027834m.g, Thhalv10027863m.g, Thhalv10027864m.g,
Thhalv10027919m.g, Thhalv10027970m.g, Thhalv10027985m.g, Thhalv10028042m.g, Thhalv10028061m.g, Thhalv10028085m.g, Thhalv10028089m.g, Thhalv10028107m.g, Thhalv10028111m.g, Thhalv10028133m.g, Thhalv10028151m.g, Thhalv10028185m.g, Thhalv10028190m.g, Thhalv10028206m.g, Thhalv10028230m.g, Thhalv10028249m.g, Thhalv10028272m.g, Thhalv10028301m.g, Thhalv10028339m.g, Thhalv10028347m.g, Thhalv10028352m.g, Thhalv10028367m.g, Thhalv10028412m.g, Thhalv10028481m.g, Thhalv10028516m.g,
Thhalv10028570m.g, Thhalv10028609m.g, Thhalv10028611m.g, Thhalv10028627m.g, Thhalv10028639m.g, Thhalv10028676m.g, Thhalv10028723m.g, Thhalv10028802m.g, Thhalv10028868m.g, Thhalv10028879m.g, Thhalv10028896m.g, Thhalv10028897m.g, Thhalv10028920m.g, Thhalv10028980m.g, Thhalv10029064m.g, Thhalv10029081m.g, Thhalv10029116m.g, Thhalv10029179m.g, Thhalv10029182m.g, Thhalv10029197m.g, Thhalv10029212m.g, Thhalv10029223m.g, Thhalv10029225m.g, Thhalv10029282m.g, Thhalv10029286m.g,
Thhalv10029320m.g, Thhalv10029345m.g, Thhalv10029356m.g, Thhalv10029427m.g, Thhalv10029439m.g, Thhalv10029459m.g, Thhalv10029472m.g, Thhalv10029488m.g, Thhalv10029518m.g, Thhalv10029530m.g
